Ribosome - Kaistella daneshvariae
KEGG pathway kda03010
Organism: Kaistella daneshvariae (Prokaryotes > Bacteria > Bacteroidota > Kaistella)
Genes are placed on KEGG's reference pathway by orthology. The organism may not use every step.
Only part of this genome's gene assignments is listed here.
Class: Genetic Information Processing > Translation

Genes:
  EIB71_02905: 50S ribosomal protein L1 [K02863]
  rplK (EIB71_02910): large subunit ribosomal protein L11 [K02867]
  EIB71_00325: 50S ribosomal protein L20 [K02887]
  rplU (EIB71_03995): large subunit ribosomal protein L21 [K02888]
  EIB71_06280: 50S ribosomal protein L22 [K02890]
  EIB71_04775: 50S ribosomal protein L25/general stress protein Ctc [K02897]
  rpmD (EIB71_06345): large subunit ribosomal protein L30 [K02907]
  rpmF (EIB71_06920): large subunit ribosomal protein L32 [K02911]
  rpmG (EIB71_06830): large subunit ribosomal protein L33 [K02913]
  EIB71_00245: 30S ribosomal protein S1 [K02945]
  EIB71_06370: 30S ribosomal protein S13 [K02952]
  EIB71_06300: 30S ribosomal protein S17 [K02961]
  rpsR (EIB71_09415): small subunit ribosomal protein S18 [K02963]
  EIB71_06275: 30S ribosomal protein S19 [K02965]
  rpsB (EIB71_06545): small subunit ribosomal protein S2 [K02967]
  EIB71_06285: 30S ribosomal protein S3 [K02982]
  EIB71_06325: 30S ribosomal protein S8 [K02994]
  EIB71_06550: 30S ribosomal protein S9 [K02996]
